Pathway: Amino sugar and nucleotide sugar metabolism - Nosocomiicoccus massiliensis
KEGG pathway nmy00520
Organism: Nosocomiicoccus massiliensis (Prokaryotes > Bacteria > Bacilli > Nosocomiicoccus)
Derived from the reference map by orthology, which does not show that the pathway is active here.
Class: Metabolism > Glycan biosynthesis and metabolism

[UDP-MurNAc biosynthesis, Fru-6P => UDP-MurNAc (module M00995, partly present)]
1. D-Fructose 6-phosphate => D-Glucosamine 6-phosphate. Reaction R00768. No gene is listed for this step.
2. D-Glucosamine 6-phosphate <=> alpha-D-Glucosamine 1-phosphate. alpha-D-Glucosamine 1-phosphate <=> D-Glucosamine 6-phosphate (R02060, EC 5.4.2.10). Catalysed by phosphoglucosamine mutase: glmM (CJ229_007350).
3. alpha-D-Glucosamine 1-phosphate => N-Acetyl-alpha-D-glucosamine 1-phosphate. Acetyl-CoA + alpha-D-Glucosamine 1-phosphate <=> CoA + N-Acetyl-alpha-D-glucosamine 1-phosphate (R05332, EC 2.3.1.157). Catalysed by bifunctional UDP-N-acetylglucosamine pyrophosphorylase / glucosamine-1-phosphate N-acetyltransferase: CJ229_005675.
4. N-Acetyl-alpha-D-glucosamine 1-phosphate => UDP-N-acetyl-alpha-D-glucosamine. UTP + N-Acetyl-alpha-D-glucosamine 1-phosphate <=> Diphosphate + UDP-N-acetyl-alpha-D-glucosamine (R00416, EC 2.7.7.23). Catalysed by bifunctional UDP-N-acetylglucosamine pyrophosphorylase / glucosamine-1-phosphate N-acetyltransferase: CJ229_005675.
5. UDP-N-acetyl-alpha-D-glucosamine => UDP-N-acetyl-3-(1-carboxyvinyl)-D-glucosamine. Phosphoenolpyruvate + UDP-N-acetyl-alpha-D-glucosamine <=> UDP-N-acetyl-3-(1-carboxyvinyl)-D-glucosamine + Orthophosphate (R00660, EC 2.5.1.7). Catalysed by UDP-N-acetylglucosamine 1-carboxyvinyltransferase: murA (CJ229_004635), CJ229_004750.
6. UDP-N-acetyl-3-(1-carboxyvinyl)-D-glucosamine => UDP-N-acetylmuramate. UDP-N-acetylmuramate + NAD+ <=> UDP-N-acetyl-3-(1-carboxyvinyl)-D-glucosamine + NADH + H+ (R03191, EC 1.3.1.98). Catalysed by UDP-N-acetylmuramate dehydrogenase: murB (CJ229_007700). Alternatively: UDP-N-acetylmuramate + NADP+ <=> UDP-N-acetyl-3-(1-carboxyvinyl)-D-glucosamine + NADPH + H+ (R03192, EC 1.3.1.98). Catalysed by UDP-N-acetylmuramate dehydrogenase: murB.

[Further reactions]
* UDP-glucuronate <=> UDP-D-galacturonate (R01385, EC 5.1.3.6). Catalysed by UDP-glucuronate 4-epimerase: CJ229_005125.
* D-Glucosamine 6-phosphate => D-Fructose 6-phosphate. D-Glucosamine 6-phosphate + H2O <=> D-Fructose 6-phosphate + Ammonia (R00765, EC 3.5.99.6). Catalysed by glucosamine-6-phosphate deaminase: nagB (CJ229_004255).
* UDP-N-acetyl-alpha-D-glucosamine <=> UDP-N-acetyl-D-mannosamine (R00420, EC 5.1.3.14). Catalysed by UDP-N-acetylglucosamine 2-epimerase (non-hydrolysing): wecB (CJ229_004690).
